One subsystem of KBase model GCF_000346595.1, a genome-scale metabolic model of Candidatus Liberibacter asiaticus str. gxpsy: 8 reactions and 6 genes.
The model file names no subsystems; reactions are grouped by the subsystem or pathway that their identifiers have in BiGG, VMH, KEGG or MetaCyc, so a group may be only a fragment of its pathway.

reaction | equation | compartment | EC | gene rule | PMID
pyridoxine 5'-phosphate synthase | 1-deoxy-D-xylulose5-phosphate + 3-Amino-2-oxopropyl phosphate → 2 H2O + Phosphate + H+ + Pyridoxine phosphate | cytosol | 2.6.99.2 | WSI_RS01510 | -
Pyridoxine 5-phosphate:oxygen oxidoreductase (deaminating) | O2 + Pyridoxine phosphate → Pyridoxal phosphate + H2O2 | cytosol | 1.4.3.5 | WSI_RS05160 | -
D-erythrose 4-phosphate:NAD+ oxidoreductase | H2O + NAD + D-Erythrose4-phosphate → NADH + 2 H+ + 4-Phosphoerythronate | cytosol | 1.2.1.72 | WSI_RS02685 | -
Pyridoxamine-5'-phosphate:oxygen oxidoreductase (deaminating) | H2O + O2 + Pyridoxamine phosphate → NH3 + Pyridoxal phosphate + H2O2 | cytosol | 1.4.3.5 | WSI_RS05160 | -
NAD-dependent threonine 4-phosphate dehydrogenase | NAD + 4-(Phosphonooxy)-threonine ⇌ NADH + H+ + 2-Amino-3-oxo-4-phosphonooxybutyrate | cytosol | 1.1.1.262 | WSI_RS01305 | -
O-Phospho-4-hydroxy-L-threonine phospho-lyase (adding water) | H2O + 4-(Phosphonooxy)-threonine → Phosphate + 4-Hydroxy-L-threonine | cytosol | 4.2.3.1 | WSI_RS01650 | -
O-Phospho-4-hydroxy-L-threonine:2-oxoglutarate aminotransferase | 2-Oxoglutarate + 4-(Phosphonooxy)-threonine ⇌ L-Glutamate + 2-Oxo-3-hydroxy-4-phosphobutanoate | cytosol | 2.6.1.52 | WSI_RS00095 | -
Pyridoxal 5-phosphate synthase | L-Glutamine + Glyceraldehyde3-phosphate + D-Ribulose5-phosphate → 3 H2O + Phosphate + Pyridoxal phosphate + L-Glutamate + H+ | cytosol | - | - | -

Subsystem: Vitamin B6 metabolism